MapMan bin: Cytoskeleton organisation > microtubular network > Dynein microtubule-based motor protein complex > light chain
Species: Marchantia polymorpha
Database: MapMan bin assignment (MapMan store resource 538)
Identifier: 20.1.4.3
Parent bin: Cytoskeleton organisation > microtubular network > Dynein microtubule-based motor protein complex

Genes assigned to this bin (1):
- mapoly0084s0084
